MapMan bin: Protein biosynthesis > cytosolic ribosome > small subunit (SSU) > SSU processome > ENP1 assembly factor
Species: Chondrus crispus
Database: MapMan bin assignment (Mercator4 X4, Ensembl Plants 39)
Identifier: 17.1.2.2.11
Parent bin: Protein biosynthesis > cytosolic ribosome > small subunit (SSU) > SSU processome

Genes assigned to this bin (1):
- CHC_T00001276001 (hypothetical protein)
